Protein lipoylation via endogenous pathway in Chlorobium ferrooxidans DSM 13031

Class: Protein modification. Proteins placed by automatic annotation (unreviewed entries).

Sub-pathway: protein N(6)-(lipoyl)lysine from octanoyl-[acyl-carrier-protein]
Step 2 of 2: lipoyl synthase (EC 2.8.1.8). Genes: lipA (CferDRAFT_0559, Q0YQI0)
  [[Fe-S] cluster scaffold protein carrying a second [4Fe-4S](2+) cluster] + N(6)-octanoyl-L-lysyl-[protein] + 2 oxidized [2Fe-2S]-[ferredoxin] + 2 S-adenosyl-L-methionine + 4 H(+) = [[Fe-S] cluster scaffold protein] + N(6)-[(R)-dihydrolipoyl]-L-lysyl-[protein] + 4 Fe(3+) + 2 hydrogen sulfide + 2 5'-deoxyadenosine + 2 L-methionine + 2 reduced [2Fe-2S]-[ferredoxin] [RHEA:16585]
